# Vancomycin resistance - Candidatus Arsenophonus lipoptenae
KEGG pathway asy01502
Organism: Candidatus Arsenophonus lipoptenae (Prokaryotes > Bacteria > Enterobacteria > Arsenophonus)
Derived from the reference map by orthology, which does not show that the pathway is active here.
Only part of this genome's gene assignments is listed here.
Class: Human Diseases > Drug resistance: antimicrobial

Genes
  mraY (AUT07_00545): Phospho-N-acetylmuramoyl-pentapeptide-transferase [K01000; EC 2.7.8.13]
  alr (AUT07_00233): Alanine racemase, biosynthetic [K01775; EC 5.1.1.1]
  ddl (AUT07_00550): D-alanine--D-alanine ligase [K01921; EC 6.3.2.4]
  murF (AUT07_00544): UDP-N-acetylmuramoyl-tripeptide--D-alanyl-D-alanine ligase [K01929; EC 6.3.2.10]
  murG (AUT07_00548): UDP-N-acetylglucosamine--N-acetylmuramyl-(pentapeptide) pyrophosphoryl-undecaprenol N-acetylglucosamine transferase [K02563; EC 2.4.1.227]
